# Insulin resistance - Physeter macrocephalus (sperm whale)
KEGG pathway pcad04931
Organism: Physeter macrocephalus (sperm whale) (Eukaryotes > Animals > Mammals > Artiodactyla)
The steps and any description are KEGG's general ones. This genome's genes are matched to them by orthology.
Class: Human Diseases > Endocrine and metabolic disease

Insulin resistance is a condition where cells become resistant to the effects of insulin. It is often found in people with health disorders, including obesity, type 2 diabetes mellitus, non-alcoholic fatty liver disease, and cardiovascular diseases. In this diagram multiple mechanisms underlying insulin resistance are shown: (a) increased phosphorylation of IRS (insulin receptor substrate) protein through serine/threonine kinases, such as JNK1 and IKKB, and protein kinase C, (b) increased IRS-1 proteasome degradation via mTOR signaling pathway, (c) decreased activation of signaling molecules including PI3K and AKT, (d) increase in activity of phosphatases including PTPs, PTEN, and PP2A. Regulatory actions such as oxidative stress, mitochondrial dysfunction, accumulation of intracellular lipid derivatives (diacylglycrol and ceramides), and inflammation (via IL-6 and TNFA) contribute to these mechanisms. Consequently, insulin resistance causes reduced GLUT4 translocation, resulting in glucose takeup and glycogen synthesis in skeletal muscle as well as increased hepatic gluconeogenesis and decreased glycogen synthesis in liver. At the bottom of the diagram, interplay between O-GlcNAcylation and serine/threonine phosphorylation is shown. Studies suggested that elevated O-GlcNAc level was correlated to high glucose-induced insulin resistance. Donor UDP-GlcNAc is induced through hexosamine biosynthesis pathway and added to proteins by O-GlcNAc transferase. Elevation of O-GlcNAc modification alters phosphorylation and function of key insulin signaling proteins including IRS-1, PI3K, PDK1, Akt and other transcription factor and cofactors, resulting in the attenuation of insulin signaling cascade.

Interactions and regulation (reference wiring, genes placed by orthology)
* PTPN1 group (PTPN1, PTPN11, PTPRF, 102987506 [PTPN11]) inhibits IRS1 by dephosphorylation.
* IRS1 activates PIK3CB group (PIK3CB, PIK3CD, PIK3CA, PIK3R3, PIK3R1, PIK3R2).
* PIK3CB group activates PRKCZ.
* INS indirectly activates RPS6KA2 group (RPS6KA2, RPS6KA6, RPS6KA1, RPS6KA3).
* RPS6KA2 group activates PPP1CC group (PPP1CC, PPP1CA, PPP1CB, PPP1R3A, PPP1R3E, PPP1R3B, PPP1R3C, PPP1R3D) by phosphorylation.
* PPP1CC group activates GYS1/GYS2 by dephosphorylation.
* GYS1/GYS2 activates Starch.
* MTOR activates RPS6KB2/RPS6KB1 by phosphorylation.
* RPS6KB2/RPS6KB1 inhibits IRS1 by phosphorylation.
* GSK3B inhibits GYS1/GYS2 by phosphorylation.
* 114485147 [TRIB3] inhibits AKT3/AKT1/102990087 [AKT].
* PRKAA1 group (PRKAA1, PRKAA2, PRKAB2, PRKAB1, PRKAG1, PRKAG2, PRKAG3) inhibits ACACB by phosphorylation.
* Malonyl-CoA inhibits CPT1B.
* N-Acylsphingosine activates PRKCQ/PRKCB/PRKCD and 102979744 [PPP2R4].
* PRKCQ/PRKCB/PRKCD inhibits IRS1 by phosphorylation.
* 102979744 [PPP2R4] inhibits AKT3/AKT1/102990087 [AKT] by dephosphorylation.
* INS indirectly activates NR1H3/NR1H2 and SREBF1.
* NR1H3/NR1H2 indirectly activates SREBF1.
* SREBF1 induces expression of ACACB.
* PPP1CC group indirectly inhibits PYGL group (PYGL, PYGM, 102980994 [PYG], 112063146 [PYG]) by dephosphorylation.
* PYGL group indirectly activates D-Glucose.
* D-Fructose acts indirectly on 102979154 [PPARGC1B].
* D-Fructose indirectly activates MLXIPL/MLX/MLXIP.
* 102979154 [PPARGC1B] activates SREBF1 and MLXIPL/MLX/MLXIP.
* MLXIPL/MLX/MLXIP induces expression of ACACB.
* D-Glucose acts indirectly on 102979744 [PPP2R4].
* 102979744 [PPP2R4] activates MLXIPL/MLX/MLXIP by dephosphorylation.
* PPARGC1A activates PPARA.
* PPARA activates 114485147 [TRIB3].
* FOXO1 induces expression of PCK1/PCK2 and G6PC3/G6PC1/G6PC2.
* G6PC3/G6PC1/G6PC2 indirectly activates D-Glucose.
* PCK1/PCK2 indirectly activates D-Glucose.
* Malonyl-CoA inhibits 102992378 [CPT1A].
* Diacylglycerol activates PRKCE and IKBKB.
* PRKCE activates MAPK9/MAPK10/MAPK8.
* MAPK9/MAPK10/MAPK8 inhibits IRS2 by phosphorylation.
* IRS2 activates PIK3CB group.
* PTEN inhibits Phosphatidylinositol-3,4,5-trisphosphate by dephosphorylation.
* Phosphatidylinositol-3,4,5-trisphosphate activates PDPK1.
* PDPK1 activates AKT3/AKT1/102990087 [AKT] by phosphorylation.
* AKT3/AKT1/102990087 [AKT] activates NOS3 by phosphorylation.
* AKT3/AKT1/102990087 [AKT] inhibits GSK3B and FOXO1 by phosphorylation.
* NOS3 activates Nitric oxide.
* GYS1/GYS2 glycosylates OGT group (OGT, 112062676 [OGT], 112062679 [OGT], 112062703 [OGT]).
* GYS1/GYS2 activates (Gal)3 (GlcNAc)4 (Man)3.
* OGT group inhibits IRS1, PIK3CB group, PDPK1 and AKT3/AKT1/102990087 [AKT] by glycosylation.
* OGT group glycosylates NOS3, GSK3B, NR1H3/NR1H2 and MLXIPL/MLX/MLXIP.
* IRS1 activates PIK3CB group by phosphorylation.
* PIK3CB group activates Phosphatidylinositol-3,4,5-trisphosphate.
* OGA indirectly inhibits OGT group.
* IL6 indirectly activates STAT3.
* STAT3 induces expression of SOCS3.
* SOCS3 indirectly inhibits IRS1.
* Nitric oxide inhibits IRS1.
* TNF activates TNFRSF1A.
* TNFRSF1A indirectly activates MAPK9/MAPK10/MAPK8 and IKBKB.
* IKBKB phosphorylates NFKBIA.
* IKBKB inhibits IRS1 by phosphorylation.
* NFKBIA dissociates from NFKB1/RELA.
* NFKB1/RELA indirectly activates NOS3.
* NFKB1/RELA induces expression of IL6 and TNF.
* NOS3 indirectly activates Nitric oxide.
* MAPK9/MAPK10/MAPK8 inhibits IRS1 by phosphorylation.
* SOCS3 acts indirectly on SREBF1.
* SOCS3 inhibits IRS1 and IRS2.
* SREBF1 indirectly inhibits IRS2.
* IRS1 activates PIK3CB group.
* IKBKB inhibits IRS2 by phosphorylation.
* OGT group glycosylates CRTC2 and FOXO1.
* CRTC2 activates CREB1 group (CREB1, CREB3L2, CREB3L4, CREB3L1, CREB3L3, CREB3, CREB5).
* CREB1 group indirectly activates PPARGC1A.
* PPARGC1A activates OGT group.

Genes
* 102980994: glycogen phosphorylase, brain form [K00688; EC 2.4.1.1]
* PYGL (102984884): glycogen phosphorylase, liver form [K00688; EC 2.4.1.1]
* PYGM (102990093): glycogen phosphorylase, muscle form isoform X2 [K00688; EC 2.4.1.1]
* 112063146: glycogen phosphorylase, liver form [K00688; EC 2.4.1.1]
* GYS1 (102976623): glycogen [starch] synthase, muscle isoform X2 [K00693; EC 2.4.1.11]
* GYS2 (102986738): glycogen [starch] synthase, liver [K00693; EC 2.4.1.11]
* GFPT1 (102987420): glutamine--fructose-6-phosphate aminotransferase [isomerizing] 1 isoform X4 [K00820; EC 2.6.1.16]
* GFPT2 (102996056): glutamine--fructose-6-phosphate aminotransferase [isomerizing] 2 isoform X2 [K00820; EC 2.6.1.16]
* PIK3CB (102977108): phosphatidylinositol 4,5-bisphosphate 3-kinase catalytic subunit beta isoform [K00922; EC 2.7.1.153]
* PIK3CD (102978952): phosphatidylinositol 4,5-bisphosphate 3-kinase catalytic subunit delta isoform [K00922; EC 2.7.1.153]
* PIK3CA (102986098): phosphatidylinositol 4,5-bisphosphate 3-kinase catalytic subunit alpha isoform [K00922; EC 2.7.1.153]
* G6PC3 (102976416): glucose-6-phosphatase 3 isoform X1 [K01084; EC 3.1.3.9]
* G6PC1 (102990138): glucose-6-phosphatase catalytic subunit 1 [K01084; EC 3.1.3.9]
* G6PC2 (102996909): glucose-6-phosphatase 2 isoform X1 [K01084; EC 3.1.3.9]
* PTEN (102984551): phosphatidylinositol 3,4,5-trisphosphate 3-phosphatase and dual-specificity protein phosphatase PTEN isoform X2 [K01110; EC 3.1.3.16, 3.1.3.48, 3.1.3.67]
* PCK1 (102990592): phosphoenolpyruvate carboxykinase, cytosolic [GTP] isoform X2 [K01596; EC 4.1.1.32]
* PCK2 (102997033): phosphoenolpyruvate carboxykinase [GTP], mitochondrial isoform X1 [K01596; EC 4.1.1.32]
* ACACB (102992865): acetyl-CoA carboxylase 2 isoform X1 [K01946; EC 6.4.1.2, 6.3.4.14, 2.1.3.15]
* NFKB1 (102981135): nuclear factor NF-kappa-B p105 subunit isoform X1 [K02580]
* PIK3R3 (102975555): phosphatidylinositol 3-kinase regulatory subunit gamma [K02649]
* PIK3R1 (102991192): phosphatidylinositol 3-kinase regulatory subunit alpha isoform X2 [K02649]
* PIK3R2 (102991779): phosphatidylinositol 3-kinase regulatory subunit beta [K02649]
* GSK3B (102978702): glycogen synthase kinase-3 beta isoform X1 [K03083; EC 2.7.11.26]
* TNF (102983069): tumor necrosis factor [K03156]
* TNFRSF1A (102980613): tumor necrosis factor receptor superfamily member 1A isoform X1 [K03158]
* RPS6KA2 (102975936): ribosomal protein S6 kinase alpha-2 isoform X1 [K04373; EC 2.7.11.1]
* RPS6KA6 (102978055): ribosomal protein S6 kinase alpha-6 isoform X2 [K04373; EC 2.7.11.1]
* RPS6KA1 (102982920): ribosomal protein S6 kinase alpha-1 [K04373; EC 2.7.11.1]
* RPS6KA3 (102985781): ribosomal protein S6 kinase alpha-3 isoform X2 [K04373; EC 2.7.11.1]
* MAPK9 (102977417): mitogen-activated protein kinase 9 isoform X1 [K04440; EC 2.7.11.24]
* MAPK10 (102984741): mitogen-activated protein kinase 10 [K04440; EC 2.7.11.24]
* MAPK8 (102996353): mitogen-activated protein kinase 8 isoform X3 [K04440; EC 2.7.11.24]
* AKT3 (102976971): RAC-gamma serine/threonine-protein kinase isoform X3 [K04456; EC 2.7.11.1]
* AKT1 (102981524): RAC-alpha serine/threonine-protein kinase isoform X1 [K04456; EC 2.7.11.1]
* 102990087: RAC-beta serine/threonine-protein kinase [K04456; EC 2.7.11.1]
* INS (112062628): insulin [K04526]
* RPS6KB2 (102976885): ribosomal protein S6 kinase beta-2 isoform X1 [K04688; EC 2.7.11.1]
* RPS6KB1 (102990399): ribosomal protein S6 kinase beta-1 isoform X1 [K04688; EC 2.7.11.1]
* STAT3 (102976764): signal transducer and activator of transcription 3 isoform X1 [K04692]
* SOCS3 (102978137): suppressor of cytokine signaling 3 [K04696]
* NFKBIA (102973672): NF-kappa-B inhibitor alpha [K04734]
* RELA (102974198): transcription factor p65 isoform X1 [K04735]
* IL6 (102980126): interleukin-6 [K05405]
* PTPRF (102993247): receptor-type tyrosine-protein phosphatase F isoform X3 [K05695; EC 3.1.3.48]
* PTPN1 (102975154): tyrosine-protein phosphatase non-receptor type 1 isoform X1 [K05696; EC 3.1.3.48]
* CREB1 (102989082): cyclic AMP-responsive element-binding protein 1 isoform X1 [K05870]
* PRKCD (102984279): protein kinase C delta type isoform X1 [K06068; EC 2.7.11.13]
* 102973323: platelet glycoprotein 4 [K06259]
* 102974359: platelet glycoprotein 4-like [K06259]
* 102975405: LOW QUALITY PROTEIN: platelet glycoprotein 4-like [K06259]
* PPP1CC (102981359): serine/threonine-protein phosphatase PP1-gamma catalytic subunit [K06269; EC 3.1.3.16]
* PPP1CA (102981740): serine/threonine-protein phosphatase PP1-alpha catalytic subunit [K06269; EC 3.1.3.16]
* PPP1CB (102992996): serine/threonine-protein phosphatase PP1-beta catalytic subunit [K06269; EC 3.1.3.16]
* PDPK1 (102977392): 3-phosphoinositide-dependent protein kinase 1 isoform X1 [K06276; EC 2.7.11.1]
* IRS2 (112064787): insulin receptor substrate 2 isoform X2 [K07187]
* PPP1R3A (102978298): protein phosphatase 1 regulatory subunit 3A/B/C/D/E [K07189]
* PPP1R3E (102979090): protein phosphatase 1 regulatory subunit 3A/B/C/D/E [K07189]
* PPP1R3B (102981530): protein phosphatase 1 regulatory subunit 3A/B/C/D/E [K07189]
* PPP1R3C (102992035): protein phosphatase 1 regulatory subunit 3A/B/C/D/E [K07189]
* PPP1R3D (112066217): protein phosphatase 1 regulatory subunit 3A/B/C/D/E [K07189]
* SLC2A4 (102996407): solute carrier family 2, facilitated glucose transporter member 4 [K07191]
* SREBF1 (102996789): sterol regulatory element-binding protein 1 isoform X1 [K07197]
* PRKAA1 (102987031): 5'-AMP-activated protein kinase catalytic subunit alpha-1 isoform X1 [K07198; EC 2.7.11.31]
* PRKAA2 (102991456): 5'-AMP-activated protein kinase catalytic subunit alpha-2 [K07198; EC 2.7.11.31]
* PRKAB2 (102993617): 5'-AMP-activated protein kinase subunit beta-2 [K07199]
* PRKAB1 (102995296): 5'-AMP-activated protein kinase subunit beta-1 isoform X1 [K07199]
* PRKAG1 (102982412): 5'-AMP-activated protein kinase subunit gamma-1 isoform X2 [K07200]
* PRKAG2 (102990899): 5'-AMP-activated protein kinase subunit gamma-2 isoform X5 [K07200]
* PRKAG3 (102993441): 5'-AMP-activated protein kinase subunit gamma-3 isoform X1 [K07200]
* FOXO1 (102980680): forkhead box protein O1 [K07201]
* PPARGC1A (102979895): peroxisome proliferator-activated receptor gamma coactivator 1-alpha isoform X4 [K07202]
* MTOR (102991493): serine/threonine-protein kinase mTOR isoform X2 [K07203; EC 2.7.11.1]
* IKBKB (102976706): inhibitor of nuclear factor kappa-B kinase subunit beta [K07209; EC 2.7.11.10]
* PTPN11 (102979922): tyrosine-protein phosphatase non-receptor type 11 isoform X1 [K07293; EC 3.1.3.48]
* 102987506: tyrosine-protein phosphatase non-receptor type 11-like isoform X1 [K07293; EC 3.1.3.48]
* PPARA (102980917): peroxisome proliferator-activated receptor alpha isoform X1 [K07294]
* SLC2A1 (102979224): solute carrier family 2, facilitated glucose transporter member 1 [K07299]
* SLC2A2 (102984344): solute carrier family 2, facilitated glucose transporter member 2 isoform X1 [K07593]
* NR1H2 (102975517): oxysterols receptor LXR-beta isoform X1 [K08535]
* NR1H3 (102993698): oxysterols receptor LXR-alpha isoform X1 [K08536]
* 102983698: long-chain fatty acid transport protein 4 [K08745; EC 6.2.1.-]
* SLC27A1 (102987049): long-chain fatty acid transport protein 1 isoform X4 [K08745; EC 6.2.1.-]
* SLC27A2 (102987610): long-chain fatty acid transport protein 2 [K08746; EC 6.2.1.-, 6.2.1.3]
* SLC27A5 (102979842): long-chain fatty acid transport protein 5 isoform X1 [K08748; EC 6.2.1.7]
* SLC27A6 (102987843): long-chain fatty acid transport protein 6 isoform X1 [K08749]
* 102992378: carnitine O-palmitoyltransferase 1, liver isoform isoform X2 [K08765; EC 2.3.1.21]
* SLC27A3 (102995552): long-chain fatty acid transport protein 3 [K08772; EC 6.2.1.-]
* CREB5 (102985635): cyclic AMP-responsive element-binding protein 5 isoform X3 [K09047]
* CREB3L2 (102975387): cyclic AMP-responsive element-binding protein 3-like protein 2 isoform X1 [K09048]
* CREB3L4 (102986078): cyclic AMP-responsive element-binding protein 3-like protein 4 isoform X3 [K09048]
* CREB3L1 (102987194): cyclic AMP-responsive element-binding protein 3-like protein 1 [K09048]
* CREB3L3 (102994621): cyclic AMP-responsive element-binding protein 3-like protein 3 isoform X2 [K09048]
* CREB3 (129391322): cyclic AMP-responsive element-binding protein 3 [K09048]
* MLXIPL (102977390): carbohydrate-responsive element-binding protein [K09113]
* MLX (102995962): max-like protein X isoform X1 [K09113]
* MLXIP (102997023): MLX-interacting protein [K09113]
* OGT (102980503): UDP-N-acetylglucosamine--peptide N-acetylglucosaminyltransferase 110 kDa subunit isoform X1 [K09667; EC 2.4.1.255]
* 112062676: LOW QUALITY PROTEIN: UDP-N-acetylglucosamine--peptide N-acetylglucosaminyltransferase 110 kDa subunit-like [K09667; EC 2.4.1.255]
* 112062679: LOW QUALITY PROTEIN: UDP-N-acetylglucosamine--peptide N-acetylglucosaminyltransferase 110 kDa subunit-like [K09667; EC 2.4.1.255]
* 112062703: LOW QUALITY PROTEIN: UDP-N-acetylglucosamine--peptide N-acetylglucosaminyltransferase 110 kDa subunit-like [K09667; EC 2.4.1.255]
* AGT (102991481): angiotensinogen [K09821]
* NOS3 (102985806): nitric oxide synthase, endothelial isoform X2 [K13242; EC 1.14.13.39]
* OGA (102973862): protein O-GlcNAcase [K15719; EC 3.2.1.169, 2.3.1.48]
* IRS1 (102992290): insulin receptor substrate 1 [K16172]
* CRTC2 (112061832): CREB-regulated transcription coactivator 2 isoform X1 [K16333]
* 102979744: serine/threonine-protein phosphatase 2A activator [K17605]
* TBC1D4 (102988788): TBC1 domain family member 4 isoform X3 [K17902]
* 102979154: peroxisome proliferator-activated receptor gamma coactivator 1-beta [K17962]
* PRKCE (102988770): protein kinase C epsilon type [K18050; EC 2.7.11.13]
* PRKCQ (102982768): protein kinase C theta type isoform X3 [K18052; EC 2.7.11.13]
* PRKCZ (102988631): protein kinase C zeta type isoform X2 [K18952; EC 2.7.11.13]
* 114485147: tribbles homolog 3-like [K19518]
* CPT1B (102980504): carnitine O-palmitoyltransferase 1, muscle isoform isoform X2 [K19523; EC 2.3.1.21]
* PRKCB (102974383): protein kinase C beta type [K19662; EC 2.7.11.13]
